Prephenate biosynthesis in Nonomuraea rubra

Class: Metabolic intermediate biosynthesis. Proteins placed by automatic annotation (unreviewed entries).

Other members. Genes: HD593_000215 (A0A7X0NL36)
